MapMan bin: Lipid metabolism > lipid trafficking > endoplasmic reticulum-plastid lipid transfer > TGD lipid importer complex > substrate binding component TGD2
Species: Carpinus fangiana
Database: MapMan bin assignment (PLAZA 5.0)
Identifier: 5.8.2.2.2
Parent bin: Lipid metabolism > lipid trafficking > endoplasmic reticulum-plastid lipid transfer > TGD lipid importer complex

Genes assigned to this bin (1):
- Cfa004646
